ADP-L-glycero-beta-D-manno-heptose biosynthesis in Providencia rustigianii DSM 4541

Class: Nucleotide-sugar biosynthesis. Proteins placed by automatic annotation (unreviewed entries).

Sub-pathway: ADP-L-glycero-beta-D-manno-heptose from D-glycero-beta-D-manno-heptose 7-phosphate
Step 3 of 4: D-glycero-beta-D-manno-heptose 1-phosphate adenylyltransferase (EC 2.7.7.70); D-glycero-beta-D-manno-heptose-7-phosphate kinase (EC 2.7.1.167). Genes: hldE (PROVRUST_06068, D1P1J7)
  D-glycero-beta-D-manno-heptose 1-phosphate + ATP + H(+) = ADP-D-glycero-beta-D-manno-heptose + diphosphate [RHEA:27465]
  D-glycero-beta-D-manno-heptose 7-phosphate + ATP = D-glycero-beta-D-manno-heptose 1,7-bisphosphate + ADP + H(+) [RHEA:27473]
Step 4 of 4: ADP-glyceromanno-heptose 6-epimerase (EC 5.1.3.20). Genes: hldD (PROVRUST_08202, D1P7I1)
  ADP-D-glycero-beta-D-manno-heptose = ADP-L-glycero-beta-D-manno-heptose [RHEA:17577]
